Chorismate biosynthesis in Sulfuritortus calidifontis

Class: Metabolic intermediate biosynthesis. Proteins placed by automatic annotation (unreviewed entries).

Sub-pathway: chorismate from D-erythrose 4-phosphate and phosphoenolpyruvate
Step 1 of 7: 3-deoxy-7-phosphoheptulonate synthase (EC 2.5.1.54). Genes: EDC61_10588 (A0A4R3JW49)
  D-erythrose 4-phosphate + phosphoenolpyruvate + H2O = 7-phospho-2-dehydro-3-deoxy-D-arabino-heptonate + phosphate [RHEA:14717]
Step 2 of 7: 3-dehydroquinate synthase (EC 4.2.3.4). Genes: aroB (EDC61_102157, A0A4R3JY00)
  7-phospho-2-dehydro-3-deoxy-D-arabino-heptonate = 3-dehydroquinate + phosphate [RHEA:21968]
Step 3 of 7: 3-dehydroquinate dehydratase (EC 4.2.1.10). Genes: aroQ (EDC61_11030, A0A4R3JU98)
  3-dehydroquinate = 3-dehydroshikimate + H2O [RHEA:21096]
Step 4 of 7: shikimate dehydrogenase (NADP(+)) (EC 1.1.1.25). Genes: aroE (EDC61_11045, A0A4R3JWG6)
  shikimate + NADP(+) = 3-dehydroshikimate + NADPH + H(+) [RHEA:17737]
Step 5 of 7: shikimate kinase (EC 2.7.1.71). Genes: aroK (EDC61_105117, A0A4R3JY41)
  shikimate + ATP = 3-phosphoshikimate + ADP + H(+) [RHEA:13121]
Step 6 of 7: 3-phosphoshikimate 1-carboxyvinyltransferase (EC 2.5.1.19). Genes: aroA (EDC61_11329, A0A4R3JTN4)
  3-phosphoshikimate + phosphoenolpyruvate = 5-O-(1-carboxyvinyl)-3-phosphoshikimate + phosphate [RHEA:21256]
Step 7 of 7: chorismate synthase (EC 4.2.3.5). Genes: aroC (EDC61_10374, A0A4R3JZP1)
  5-O-(1-carboxyvinyl)-3-phosphoshikimate = chorismate + phosphate [RHEA:21020]
